AGORA2 Corynebacterium amycolatum SK46: Glycine, serine, alanine, and threonine metabolism
Organism: Corynebacterium amycolatum SK46
16 reactions and 18 genes.

1. aspartate kinase, irreversible
   L-aspartate + ATP → 4-Phospho-L-aspartate + ADP  (cytosol)
   Genes: 553204.6.2132.peg

2. aspartate-semialdehyde dehydrogenase, EC 1.2.1.11
   L-Aspartate 4-semialdehyde + NADP+ + phosphate ⇌ 4-Phospho-L-aspartate + H+ + NADPH  (cytosol)
   Genes: 553204.6.2133_2.peg

3. choline dehydrogenase, EC 1.1.1.-, 1.1.1.1
   Choline + NAD+ → betaine aldehyde + H+ + NADH  (cytosol)
   Genes: g.2252.peg.2066

4. betaine-aldehyde dehydrogenase, EC 1.2.1.8
   betaine aldehyde + H2O + NAD+ → glycine betaine + 2 H+ + NADH  (cytosol)
   Genes: g.2252.peg.2121

5. betaine-aldehyde dehydrogenase, EC 1.2.1.8
   betaine aldehyde + H2O + NADP+ → glycine betaine + 2 H+ + NADPH  (cytosol)
   Genes: g.2252.peg.2121

6. glycine cleavage complex, EC 2.1.2.10
   S-Aminomethyldihydrolipoylprotein + 5,6,7,8-Tetrahydrofolate → Dihydrolipolprotein + 5,10-Methylenetetrahydrofolate + Ammonium  (cytosol)
   Genes: (g.2252.peg.1133 and unknown gene) or g.2252.peg.1330

7. glycine-cleavage complex, EC 1.8.1.4
   Dihydrolipolprotein + NAD+ → H+ + Lipoylprotein + NADH  (cytosol)
   Genes: g.2252.peg.242 or g.2252.peg.1358

8. Glycine Hydroxymethyltransferase, Reversible, EC 2.1.2.1
   L-serine + 5,6,7,8-Tetrahydrofolate ⇌ Glycine + H2O + 5,10-Methylenetetrahydrofolate  (cytosol)
   Genes: 553204.6.1105.peg

9. homoserine dehydrogenase (NADH), EC 1.1.1.3
   L-homoserine + NAD+ ⇌ L-Aspartate 4-semialdehyde + H+ + NADH  (cytosol)
   Genes: 553204.6.257.peg

10. homoserine dehydrogenase (NADPH), EC 1.1.1.3
   L-homoserine + NADP+ ⇌ L-Aspartate 4-semialdehyde + H+ + NADPH  (cytosol)
   Genes: 553204.6.257.peg

11. homoserine kinase, EC 2.7.1.39
   ATP + L-homoserine → ADP + H+ + O-phosphonato-L-homoserine(2-)  (cytosol)
   Genes: 553204.6.256_6.peg

12. Threonine Synthase, EC 4.2.3.1
   H2O + O-phosphonato-L-homoserine(2-) → phosphate + L-threonine  (cytosol)
   Genes: 553204.6.1399.peg

13. L-Threonine Deaminase, EC 4.3.1.19
   L-threonine → 2-Oxobutanoate + Ammonium  (cytosol)
   Genes: 553204.6.872_1.peg

14. 3-Phospho-D-glycerateNAD+ 2-oxidoreductase, EC 1.1.1.95
   3-Phospho-D-glycerate + NAD+ ⇌ 3-phosphonatooxypyruvate(3-) + H+ + NADH  (cytosol)
   Genes: 553204.6.194.peg

15. Phosphoserine Transaminase, EC 2.6.1.52
   3-phosphonatooxypyruvate(3-) + L-glutamate → 2-Oxoglutarate + O-Phospho-L-serine  (cytosol)
   Genes: 553204.6.2043_2.peg

16. Phosphoserine Phosphatase (L-Serine), EC 3.1.3.3
   H2O + O-Phospho-L-serine → phosphate + L-serine  (cytosol)
   Genes: 553204.6.1518_4.peg or 553204.6.1670_4.peg or 553204.6.648_4.peg